N(7)-methylguanine-tRNA biosynthesis in Latilactobacillus fuchuensis

Class: tRNA modification. Proteins placed by automatic annotation (unreviewed entries).

Member: tRNA (guanine(46)-N(7))-methyltransferase (EC 2.1.1.33). Genes: trmB (LFUMFP_190013, A0A2N9DUE5)
  guanosine(46) in tRNA + S-adenosyl-L-methionine = N(7)-methylguanosine(46) in tRNA + S-adenosyl-L-homocysteine [RHEA:42708]
